MapMan bin: Protein biosynthesis > ribosome biogenesis > small ribosomal subunit (SSU) > SSU proteome > component RPS13
Species: Eragrostis curvula
Database: MapMan bin assignment (PLAZA 5.0)
Identifier: 17.1.3.1.14
Parent bin: Protein biosynthesis > ribosome biogenesis > small ribosomal subunit (SSU) > SSU proteome

Genes assigned to this bin (6):
EJB05_53272, EJB05_53841, EJB05_10083, EJB05_53842, EJB05_10084, EJB05_53840
